L-serine biosynthesis in Flavobacterium rhamnosiphilum

Class: Amino-acid biosynthesis. Proteins placed by automatic annotation (unreviewed entries).

Sub-pathway: L-serine from 3-phospho-D-glycerate
Step 2 of 3: phosphoserine transaminase (EC 2.6.1.52). Genes: serC (E0I26_12805, A0A4R5F607)
  O-phospho-L-serine + 2-oxoglutarate = 3-phosphooxypyruvate + L-glutamate [RHEA:14329]
  4-(phosphooxy)-L-threonine + 2-oxoglutarate = (R)-3-hydroxy-2-oxo-4-phosphooxybutanoate + L-glutamate [RHEA:16573]
Step 3 of 3: phosphoserine phosphatase (EC 3.1.3.3). Genes: serB (E0I26_03205, A0A4R5FDQ3)
  O-phospho-L-serine + H2O = L-serine + phosphate [RHEA:21208]
  O-phospho-D-serine + H2O = D-serine + phosphate [RHEA:24873]
